Pathway: Lysine degradation - Planktothrix rubescens
KEGG pathway prun00310
Organism: Planktothrix rubescens (Prokaryotes > Bacteria > Cyanobacteriota > Planktothrix)
Projected from a reference pathway through KEGG orthologs, so not all of it need apply to this organism.
Class: Metabolism > Amino acid metabolism

## Reactions
* 5-Oxopentanoate <=> Glutarate. 5-Oxopentanoate + NAD+ + H2O <=> Glutarate + NADH + H+ (R02401, EC 1.2.1.20). Catalysed by succinate-semialdehyde dehydrogenase / glutarate-semialdehyde dehydrogenase: gabD (PCC7821_02680).
* Enzyme N6-(dihydrolipoyl)lysine => Enzyme N6-(lipoyl)lysine. Enzyme N6-(dihydrolipoyl)lysine + NAD+ <=> Enzyme N6-(lipoyl)lysine + NADH + H+ (R07618, EC 1.8.1.4). Catalysed by dihydrolipoyl dehydrogenase: lpdA (PCC7821_04825).
* 4-Trimethylammoniobutanal => 4-Trimethylammoniobutanoate. 4-Trimethylammoniobutanal + NAD+ + H2O <=> 4-Trimethylammoniobutanoate + NADH + H+ (R03283, EC 1.2.1.3). Catalysed by aldehyde dehydrogenase (NAD+): ywdH (PCC7821_00215).
